# Amino acid metabolism > biosynthesis > shikimate family > tryptophan > anthranilate synthase heterodimer

Organism: Spirodela polyrhiza
Source: MapMan bin assignment (PLAZA 5.0)

Amino acid metabolism > biosynthesis > shikimate family > tryptophan > anthranilate synthase heterodimer > subunit alpha (2):
Spipo22G0043800, Spipo22G0042200

Amino acid metabolism > biosynthesis > shikimate family > tryptophan > anthranilate synthase heterodimer > subunit beta (1):
Spipo20G0013500

Identifier: 4.1.5.3.1
Parent bin: Amino acid metabolism > biosynthesis > shikimate family > tryptophan
Child terms with annotated genes: Amino acid metabolism > biosynthesis > shikimate family > tryptophan > anthranilate synthase heterodimer > subunit alpha (2); Amino acid metabolism > biosynthesis > shikimate family > tryptophan > anthranilate synthase heterodimer > subunit beta (1)
